Organism: Dioscorea dumetorum
Source: MapMan bin assignment (PLAZA 5.0)

Subgroup 1 (2):
DDU319G0007, DDU272G0423

Subgroup 2 (2):
DDU579G0007, DDU556G0295

Subgroup 3 (2):
DDU800G0034, DDU613G0561

MapMan bin: Amino acid metabolism > degradation > arginine > urease accessory protein activities
Identifier: 4.2.1.3
Parent bin: Amino acid metabolism > degradation > arginine
Child terms with annotated genes: Amino acid metabolism > degradation > arginine > urease accessory protein activities > urease accessory protein (ureD) (2); Amino acid metabolism > degradation > arginine > urease accessory protein activities > urease accessory protein (ureF) (2); Amino acid metabolism > degradation > arginine > urease accessory protein activities > urease accessory protein (ureG) (2)
